7-cyano-7-deazaguanine biosynthesis in Falsibacillus albus

Class: Purine metabolism. Proteins placed by automatic annotation (unreviewed entries).

Member: 6-carboxytetrahydropterin synthase (EC 4.1.2.50). Genes: queD (D9X91_10105, A0A3L7JXB7)
  7,8-dihydroneopterin 3'-triphosphate + H2O = 6-carboxy-5,6,7,8-tetrahydropterin + triphosphate + acetaldehyde + 2 H(+) [RHEA:27966]
Member: 7-carboxy-7-deazaguanine synthase (EC 4.3.99.3). Genes: queE (D9X91_10110, A0A3L7JYP8)
  6-carboxy-5,6,7,8-tetrahydropterin + H(+) = 7-carboxy-7-carbaguanine + NH4(+) [RHEA:27974]
Member: 7-cyano-7-deazaguanine synthase (EC 6.3.4.20). Genes: queC (D9X91_10100, A0A3L7K0T1)
  7-carboxy-7-carbaguanine + NH4(+) + 2 ATP = 7-cyano-7-carbaguanine + 2 AMP + 2 diphosphate + 2 H(+) [RHEA:27982]
